Homologous recombination - Sphingomonas paeninsulae
KEGG pathway spha03440
Organism: Sphingomonas paeninsulae (Prokaryotes > Bacteria > Alphaproteobacteria > Sphingomonas)
Genes are placed on KEGG's reference pathway by orthology. The organism may not use every step.
Class: Genetic Information Processing > Replication and repair

## Genes
* D3Y57_00740: single-stranded DNA-binding protein [K03111]
* D3Y57_00925: single-stranded DNA-binding protein [K03111]
* ssb (D3Y57_10485): single-stranded DNA-binding protein [K03111]
* D3Y57_16305: DNA repair protein RecO [K03584]
* recR (D3Y57_18255): recombination protein RecR [K06187]
* recA (D3Y57_06005): recombinase RecA [K03553]
* polA (D3Y57_12145): DNA polymerase I [K02335; EC 2.7.7.7]
* ruvA (D3Y57_13360): Holliday junction branch migration protein RuvA [K03550]
* ruvB (D3Y57_13370): Holliday junction branch migration DNA helicase RuvB [K03551; EC 5.6.2.4]
* ruvC (D3Y57_13355): crossover junction endodeoxyribonuclease RuvC [K01159; EC 3.1.21.10]
* D3Y57_10075: DNA polymerase III subunit beta [K02338; EC 2.7.7.7]
* D3Y57_14330: AAA family ATPase [K02343; EC 2.7.7.7]
* D3Y57_18540: DNA polymerase III subunit gamma/tau [K02343; EC 2.7.7.7]
* D3Y57_12295: DNA polymerase III subunit delta [K02340; EC 2.7.7.7]
* D3Y57_06305: AAA family ATPase [K02341; EC 2.7.7.7]
* D3Y57_12365: DNA polymerase III subunit epsilon [K02342; EC 2.7.7.7]
